Organism: Marininema halotolerans. Proteins placed by automatic annotation (unreviewed entries).

Member: pyridoxal 5'-phosphate synthase (glutamine hydrolyzing) (EC 4.3.3.6). Genes: pdxS (SAMN05444972_101491, A0A1I6PC62)
  aldehydo-D-ribose 5-phosphate + D-glyceraldehyde 3-phosphate + L-glutamine = pyridoxal 5'-phosphate + L-glutamate + phosphate + 3 H2O + H(+) [RHEA:31507]
Member: pyridoxal 5'-phosphate synthase (glutamine hydrolyzing) (EC 4.3.3.6); glutaminase (EC 3.5.1.2). Genes: pdxT (SAMN05444972_101492, A0A1I6PBX1)
  aldehydo-D-ribose 5-phosphate + D-glyceraldehyde 3-phosphate + L-glutamine = pyridoxal 5'-phosphate + L-glutamate + phosphate + 3 H2O + H(+) [RHEA:31507]
  L-glutamine + H2O = L-glutamate + NH4(+) [RHEA:15889]

Pathway: pyridoxal 5'-phosphate biosynthesis (cofactor biosynthesis) in Marininema halotolerans.
